Pathway: Fructose and mannose metabolism - Croceibacterium atlanticum
KEGG pathway aay00051
Organism: Croceibacterium atlanticum (Prokaryotes > Bacteria > Alphaproteobacteria > Croceibacterium)
Projected from a reference pathway through KEGG orthologs, so not all of it need apply to this organism.
Class: Metabolism > Carbohydrate metabolism

[GDP-Man biosynthesis, Fru-6P => GDP-Man (module M01000, complete in this genome)]
1) D-Fructose 6-phosphate <=> D-Mannose 6-phosphate. D-Mannose 6-phosphate <=> D-Fructose 6-phosphate (R00772, EC 5.3.1.8). Catalysed by mannose-6-phosphate isomerase: gmuF (WYH_01741).
2) D-Mannose 6-phosphate <=> D-Mannose 1-phosphate (R01818, EC 5.4.2.8). Catalysed by phosphomannomutase: algC (WYH_02407).
3) D-Mannose 1-phosphate => GDP-mannose. GTP + D-Mannose 1-phosphate <=> Diphosphate + GDP-mannose (R00885, EC 2.7.7.13). Catalysed by mannose-1-phosphate guanylyltransferase: algA (WYH_02833).

[Further reactions]
D-Fructose => D-Fructose 6-phosphate. ATP + D-Fructose <=> ADP + D-Fructose 6-phosphate (R00760, EC 2.7.1.4). Catalysed by fructokinase: gmuE (WYH_00346).
D-Fructose 6-phosphate => D-Fructose 1,6-bisphosphate. ATP + D-Fructose 6-phosphate <=> ADP + D-Fructose 1,6-bisphosphate (R00756, EC 2.7.1.11). Catalysed by 6-phosphofructokinase 2: pfkB_1 (WYH_02108), pfkB_2 (WYH_02526).
D-Fructose 1,6-bisphosphate => D-Fructose 6-phosphate. D-Fructose 1,6-bisphosphate + H2O <=> D-Fructose 6-phosphate + Orthophosphate (R00762, EC 3.1.3.11). Catalysed by fructose-1,6-bisphosphatase II / sedoheptulose-1,7-bisphosphatase: glpX (WYH_02416).
D-Fructose 1,6-bisphosphate <=> D-Glyceraldehyde 3-phosphate. D-Fructose 1,6-bisphosphate <=> Glycerone phosphate + D-Glyceraldehyde 3-phosphate (R01068, EC 4.1.2.13). Catalysed by fructose-bisphosphate aldolase, class I: fda_2 (WYH_02549), fda_1 (WYH_00360).
D-Glyceraldehyde 3-phosphate <=> Glycerone phosphate (R01015, EC 5.3.1.1). Catalysed by triosephosphate isomerase (TIM): tpiA (WYH_00597).
D-Fructose 1-phosphate <=> Glycerone phosphate + D-Glyceraldehyde (R02568, EC 4.1.2.13). Catalysed by fructose-bisphosphate aldolase, class I: fda_2, fda_1.
D-Mannose => D-Mannose 6-phosphate. Protein N(pi)-phospho-L-histidine + D-Mannose <=> Protein histidine + D-Mannose 6-phosphate (R02630, EC 2.7.1.191). Catalysed by mannose PTS system EIIA component: manX (WYH_01000).
2,4-Diketo-3-deoxy-L-fuconate => (S)-Lactate. 2,4-Diketo-3-deoxy-L-fuconate + H2O <=> (S)-Lactate + Pyruvate (R10691, EC 3.7.1.26). Catalysed by 2,4-didehydro-3-deoxy-L-rhamnonate hydrolase: WYH_01849.
alpha-D-Glucose <=> D-Fructose (R00878, EC 5.3.1.5). Catalysed by xylose isomerase: xylA (WYH_02194).
D-Allose 6-phosphate <=> D-Allulose 6-phosphate (R09030, EC 5.3.1.6). Catalysed by ribose 5-phosphate isomerase B: rpiB (WYH_00416).

[Modules complete in this genome]
GDP-Man biosynthesis, Fru-6P => GDP-Man (M01000)
